Pathway: Bacterial chemotaxis - Pseudomonas fuscovaginae
KEGG pathway pfuv02030
Organism: Pseudomonas fuscovaginae (Prokaryotes > Bacteria > other Gammaproteobacteria > Pseudomonas)
The steps and any description are KEGG's general ones. This genome's genes are matched to them by orthology.
Only part of this genome's gene assignments is listed here.
Class: Cellular Processes > Cell motility

[Interactions and regulation (reference wiring, genes placed by orthology)]
  NLK61_12030 [cheA]/NLK61_22020 [cheA] activates NLK61_22025 [cheB] by phosphorylation.
  NLK61_22025 [cheB] activates and inhibits NLK61_03715 [mcp]/NLK61_08135 [mcp]/NLK61_26940 [mcp] and NLK61_01335 [aer]/NLK61_03285 [aer] by demethylation.
  NLK61_01335 [aer]/NLK61_03285 [aer] activates NLK61_12030 [cheA]/NLK61_22020 [cheA].
  NLK61_03715 [mcp]/NLK61_08135 [mcp]/NLK61_26940 [mcp] activates NLK61_12030 [cheA]/NLK61_22020 [cheA].
  NLK61_27775 [cheR] activates and inhibits NLK61_03715 [mcp]/NLK61_08135 [mcp]/NLK61_26940 [mcp] and NLK61_01335 [aer]/NLK61_03285 [aer] by methylation.
  The complex of fliN + fliM + fliG acts indirectly on motB/motD.
  D-Ribose activates NLK61_01055 [rbsB].

[Genes]
  NLK61_27775: protein-glutamate O-methyltransferase CheR [K00575; EC 2.1.1.80]
  fliG (NLK61_21910): flagellar motor switch protein FliG [K02410]
  fliM (NLK61_21955): flagellar motor switch protein FliM [K02416]
  fliN (NLK61_21960): flagellar motor switch protein FliN [K02417]
  motB (NLK61_10750): chemotaxis protein MotB [K02557]
  motD (NLK61_22035): chemotaxis protein MotB [K02557]
  NLK61_03715: methyl-accepting chemotaxis protein [K03406]
  NLK61_08135: methyl-accepting chemotaxis protein [K03406]
  NLK61_26940: methyl-accepting chemotaxis protein [K03406]
  NLK61_12030: chemotaxis protein CheA [K03407; EC 2.7.13.3]
  NLK61_22020: chemotaxis protein CheA [K03407; EC 2.7.13.3]
  NLK61_22025: chemotaxis response regulator protein-glutamate methylesterase [K03412; EC 3.1.1.61, 3.5.1.44]
  NLK61_01335: methyl-accepting chemotaxis protein [K03776]
  NLK61_03285: methyl-accepting chemotaxis protein [K03776]
  NLK61_01055: sugar ABC transporter substrate-binding protein [K10439]
